A KEGG organism pathway
Organism: Providencia zhejiangensis (Prokaryotes > Bacteria > Enterobacteria > Providencia)
Genes are placed on KEGG's reference pathway by orthology. The organism may not use every step.
Only part of this genome's gene assignments is listed here.

[Reaction sequence 1]
1) Phosphoenolpyruvate + D-Erythrose 4-phosphate => 2-Dehydro-3-deoxy-D-arabino-heptonate 7-phosphate. Phosphoenolpyruvate + D-Erythrose 4-phosphate + H2O <=> 2-Dehydro-3-deoxy-D-arabino-heptonate 7-phosphate + Orthophosphate (R01826, EC 2.5.1.54). Catalysed by 3-deoxy-7-phosphoheptulonate synthase: ACE2AM_04875.
2) 2-Dehydro-3-deoxy-D-arabino-heptonate 7-phosphate => 3-Dehydroquinate. 2-Dehydro-3-deoxy-D-arabino-heptonate 7-phosphate <=> 3-Dehydroquinate + Orthophosphate (R03083, EC 4.2.3.4). Catalysed by 3-dehydroquinate synthase: aroB (ACE2AM_00385).
3) 3-Dehydroquinate <=> 3-Dehydroshikimate. 3-Dehydroquinate <=> 3-Dehydroshikimate + H2O (R03084, EC 4.2.1.10). Catalysed by 3-dehydroquinate dehydratase II: aroQ (ACE2AM_16410).
4) 3-Dehydroshikimate <=> Shikimate. Shikimate + NADP+ <=> 3-Dehydroshikimate + NADPH + H+ (R02413, EC 1.1.1.25). Catalysed by shikimate dehydrogenase: aroE (ACE2AM_18280).
5) Shikimate => Shikimate 3-phosphate. ATP + Shikimate <=> ADP + Shikimate 3-phosphate (R02412, EC 2.7.1.71). Catalysed by shikimate kinase: aroK (ACE2AM_00390), aroL (ACE2AM_04775).
6) Shikimate 3-phosphate <=> 5-O-(1-Carboxyvinyl)-3-phosphoshikimate. Phosphoenolpyruvate + Shikimate 3-phosphate <=> Orthophosphate + 5-O-(1-Carboxyvinyl)-3-phosphoshikimate (R03460, EC 2.5.1.19). Catalysed by 3-phosphoshikimate 1-carboxyvinyltransferase: aroA (ACE2AM_13530).
7) 5-O-(1-Carboxyvinyl)-3-phosphoshikimate => Chorismate. 5-O-(1-Carboxyvinyl)-3-phosphoshikimate <=> Chorismate + Orthophosphate (R01714, EC 4.2.3.5). Catalysed by chorismate synthase: aroC (ACE2AM_07875).

[Reaction sequence 2]
1) Chorismate <=> Prephenate (R01715, EC 5.4.99.5). Catalysed by chorismate mutase / prephenate dehydratase: pheA (ACE2AM_04890); chorismate mutase / prephenate dehydrogenase: tyrA (ACE2AM_04880).
2) Prephenate => Phenylpyruvate. Prephenate <=> Phenylpyruvate + H2O + CO2 (R01373, EC 4.2.1.51). Catalysed by chorismate mutase / prephenate dehydratase: pheA.
3) Phenylpyruvate <=> L-Phenylalanine. L-Phenylalanine + 2-Oxoglutarate <=> Phenylpyruvate + L-Glutamate (R00694, EC 2.6.1.1, 2.6.1.9). Catalysed by aspartate aminotransferase: ACE2AM_13435; histidinol-phosphate aminotransferase: hisC (ACE2AM_13845).

[Reaction sequence 3]
1) Chorismate <=> Prephenate. Reaction R01715 (pheA, tyrA), as in step 1 of reaction sequence 2.
2) Prephenate <=> 3-(4-Hydroxyphenyl)pyruvate. Prephenate + NAD+ <=> 3-(4-Hydroxyphenyl)pyruvate + CO2 + NADH + H+ (R01728, EC 1.3.1.12). Catalysed by chorismate mutase / prephenate dehydrogenase: tyrA.
3) 3-(4-Hydroxyphenyl)pyruvate <=> L-Tyrosine. L-Tyrosine + 2-Oxoglutarate <=> 3-(4-Hydroxyphenyl)pyruvate + L-Glutamate (R00734, EC 2.6.1.1, 2.6.1.9). Catalysed by aspartate aminotransferase: ACE2AM_13435; histidinol-phosphate aminotransferase: hisC.

[Further reactions]
  Chorismate => Anthranilate. Chorismate + Ammonia <=> Anthranilate + Pyruvate + H2O (R00985, EC 4.1.3.27). Catalysed by anthranilate synthase component I: ACE2AM_09695.
  Chorismate => Anthranilate. Chorismate + L-Glutamine <=> Anthranilate + Pyruvate + L-Glutamate (R00986, EC 4.1.3.27). Catalysed by anthranilate synthase component I: ACE2AM_09695.
  N-(5-Phospho-D-ribosyl)anthranilate <=> 1-(2-Carboxyphenylamino)-1-deoxy-D-ribulose 5-phosphate (R03509, EC 5.3.1.24). Catalysed by phosphoribosyl isomerase A: ACE2AM_06210.
  Indoleglycerol phosphate <=> L-Tryptophan. L-Serine + Indoleglycerol phosphate <=> L-Tryptophan + D-Glyceraldehyde 3-phosphate + H2O (R02722, EC 4.2.1.20). Catalysed by tryptophan synthase alpha chain: trpA (ACE2AM_09675).
  L-Arogenate => L-Phenylalanine. L-Arogenate <=> L-Phenylalanine + H2O + CO2 (R00691, EC 4.2.1.51). Catalysed by chorismate mutase / prephenate dehydratase: pheA.
  Indoleglycerol phosphate <=> Indole. Indoleglycerol phosphate <=> Indole + D-Glyceraldehyde 3-phosphate (R02340, EC 4.2.1.20). Catalysed by tryptophan synthase alpha chain: trpA.
  Indole => L-Tryptophan. L-Serine + Indole <=> L-Tryptophan + H2O (R00674, EC 4.2.1.20). Catalysed by tryptophan synthase alpha chain: trpA.

The pathway described above: Phenylalanine, tyrosine and tryptophan biosynthesis - Providencia zhejiangensis
KEGG pathway pzn00400
Class: Metabolism > Amino acid metabolism

[Modules complete in this genome]
  Shikimate pathway, phosphoenolpyruvate + erythrose-4P => chorismate (M00022)
  Phenylalanine biosynthesis, chorismate => phenylpyruvate => phenylalanine (M00024)
  Tyrosine biosynthesis, chorismate => HPP => tyrosine (M00025)
